A KEGG organism pathway
Organism: Sphaerotilus microaerophilus (Prokaryotes > Bacteria > Betaproteobacteria > Sphaerotilus)
Genes are placed on KEGG's reference pathway by orthology. The organism may not use every step.

Interactions and regulation (reference wiring, genes placed by orthology)
  CATMQ487_08550 [acrA] group (CATMQ487_08550 [acrA], CATMQ487_09490 [acrA], CATMQ487_16080 [acrA], CATMQ487_21980 [acrA], CATMQ487_47930 [acrA]) binds nolG group (nolG, CATMQ487_08560 [acrB], CATMQ487_09500 [acrB], CATMQ487_16090 [acrB], CATMQ487_47940 [acrB]).
  The complex of CATMQ487_08550 [acrA] group + nolG group binds cyaE/CATMQ487_21940 [tolC].
  lpxA activates KDO2-lipid A.

Genes
  yjdB (CATMQ487_42400): (GenBank) phosphoethanolamine transferase [K03760; EC 2.7.8.43]
  CATMQ487_41430: hypothetical protein [K01448; EC 3.5.1.28]
  CATMQ487_12850: peptidase [K04771; EC 3.4.21.107]
  dsbA (CATMQ487_03020): (GenBank) thiol:disulfide interchange protein DsbA [K03673; EC 1.8.4.15]
  ppiA (CATMQ487_21690): (GenBank) peptidyl-prolyl cis-trans isomerase [K03767; EC 5.2.1.8]
  CATMQ487_08550: membrane protein [K03585]
  CATMQ487_09490: secretion protein HlyD [K03585]
  CATMQ487_16080: RND transporter [K03585]
  CATMQ487_21980: hypothetical protein [K03585]
  CATMQ487_47930: hemolysin D [K03585]
  CATMQ487_08560: multidrug efflux RND transporter permease subunit [K18138]
  CATMQ487_09500: acriflavin resistance protein [K18138]
  CATMQ487_16090: nodulation protein NolG [K18138]
  nolG (CATMQ487_21970): (GenBank) nodulation protein NolG [K18138]
  CATMQ487_47940: multidrug transporter AcrB [K18138]
  CATMQ487_21940: outer membrane protein [K12340]
  cyaE (CATMQ487_50200): (GenBank) protein CyaE [K12340]
  lpxA (CATMQ487_36630): (GenBank) acyl-[acyl-carrier-protein]--UDP-N-acetylglucosamine O-acyltransferase [K00677; EC 2.3.1.129]

Name of this pathway: Cationic antimicrobial peptide (CAMP) resistance - Sphaerotilus microaerophilus
KEGG pathway smio01503
Class: Human Diseases > Drug resistance: antimicrobial
